Pentose and glucuronate interconversion in Micromonospora coriariae

Class: Carbohydrate metabolism. Proteins placed by automatic annotation (unreviewed entries).

Member: glucuronate isomerase (EC 5.3.1.12). Genes: uxaC (GA0070607_5517, A0A1C4XMX3)
  aldehydo-D-galacturonate = keto-D-tagaturonate [RHEA:27702]
  D-glucuronate = D-fructuronate [RHEA:13049]
